Organism: Cyphellophora europaea CBS 101466. Proteins placed by automatic annotation (unreviewed entries).

Sub-pathway: CTP from UDP
Step 2 of 2: CTP synthase (glutamine hydrolyzing) (EC 6.3.4.2). Genes: HMPREF1541_06123 (W2RU05)
  UTP + L-glutamine + ATP + H2O = CTP + L-glutamate + ADP + phosphate + 2 H(+) [RHEA:26426]

Pathway: CTP biosynthesis via de novo pathway (pyrimidine metabolism) in Cyphellophora europaea CBS 101466.
